One subsystem of EMBL GEMs Chlorobium ferrooxidans DSM 13031, a genome-scale metabolic model of Chlorobium ferrooxidans DSM 13031: 27 reactions and 22 genes.
The model file names no subsystems; reactions are grouped by the subsystem or pathway that their identifiers have in BiGG, VMH, KEGG or MetaCyc, so a group may be only a fragment of its pathway.

- H2O + L-Prolinylglycine → Glycine + L-Proline in the cytosol. Aminopeptidase (pro-gly), encoded by WP_006365874.1 or WP_006366403.1.
- FAD + L-Proline → 1-Pyrroline-5-carboxylate + FADH2 + H+ in the cytosol. Proline dehydrogenase (EC 1.5.99.8), encoded by WP_040432792.1.
- 1-Pyrroline-5-carboxylate + 2 H2O + NAD+ → L-Glutamate + H+ + NADH in the cytosol. 1-pyrroline-5-carboxylate dehydrogenase (EC 1.5.1.12), encoded by WP_040432792.1.
- Acetyl-CoA + L-Glutamate → N-Acetyl-L-glutamate + CoA + H+ in the cytosol. N-acetylglutamate synthase (EC 2.3.1.1), encoded by WP_006365999.1 or WP_006367133.1 or WP_040433684.1.
- N-Acetyl-L-glutamate + ATP → N-Acetyl-L-glutamyl 5-phosphate + ADP in the cytosol. Acetylglutamate kinase (EC 2.7.2.8), encoded by WP_006365998.1.
- N-Acetyl-L-glutamate 5-semialdehyde + NADP+ + Phosphate ⇌ N-Acetyl-L-glutamyl 5-phosphate + H+ + NADPH in the cytosol. N-acetyl-g-glutamyl-phosphate reductase (EC 1.2.1.38), encoded by WP_006366000.1.
- N2-Acetyl-L-ornithine + 2-Oxoglutarate ⇌ N-Acetyl-L-glutamate 5-semialdehyde + L-Glutamate in the cytosol. Acetylornithine transaminase (EC 2.6.1.11), encoded by WP_006365443.1.
- ATP + L-Glutamate → ADP + L-Glutamate 5-phosphate in the cytosol. Glutamate 5-kinase (EC 2.7.2.11), encoded by WP_006366170.1.
- L-Glutamate 5-phosphate + H+ + NADPH → L-Glutamate 5-semialdehyde + NADP+ + Phosphate in the cytosol. Glutamate-5-semialdehyde dehydrogenase (EC 1.2.1.41), encoded by WP_006366171.1.
- L-Glutamate 5-semialdehyde → 1-Pyrroline-5-carboxylate + H+ + H2O in the cytosol. L-glutamate 5-semialdehyde dehydratase (spontaneous), spontaneous (no gene).
- 1-Pyrroline-5-carboxylate + 2 H+ + NADPH → NADP+ + L-Proline in the cytosol. Pyrroline-5-carboxylate reductase (EC 1.5.1.2), encoded by WP_006367152.1.
- 1-Pyrroline-5-carboxylate + 2 H+ + NADH → NAD+ + L-Proline in the cytosol. Pyrroline-5-carboxylate reductase(nadh) (EC 1.5.99.8), encoded by WP_006367152.1.
- L-Glutamate + 2-keto-4-methylthiobutyrate → 2-Oxoglutarate + L-Methionine in the cytosol. 2-keto-4-methylthiobutyrate transamination (EC 2.6.1.5, 2.6.1.57), encoded by WP_006365489.1.
- 2-Oxoglutarate + Ornithine → L-Glutamate + L-Glutamate 5-semialdehyde in the cytosol. Ornithine transaminase (EC 2.6.1.13), encoded by WP_006365443.1.
- 2-Oxoglutarate + Putrescine → 4-Aminobutanal + L-Glutamate in the cytosol. Putrescine Transaminase (EC 2.6.1.82), no gene assigned.
- 4-Aminobutanal + H2O + NAD+ → 4-Aminobutanoate + 2 H+ + NADH in the cytosol. Aminobutyraldehyde dehydrogenase (EC 1.2.1.3), encoded by WP_006367226.1.
- 2 ATP + L-Glutamine + H2O + Bicarbonate → 2 ADP + Carbamoyl phosphate + L-Glutamate + 2 H+ + Phosphate in the cytosol. Carbamoyl-phosphate synthase (glutamine-hydrolysing) (EC 6.3.5.5), encoded by WP_006365522.1 or WP_006367116.1 or (WP_006365522.1 and WP_006367116.1).
- Carbamoyl phosphate + Ornithine ⇌ L-Citrulline + H+ + Phosphate in the cytosol. Ornithine carbamoyltransferase (EC 2.1.3.3), encoded by WP_006365997.1.
- L-Aspartate + ATP + L-Citrulline → AMP + N(omega)-(L-Arginino)succinate + H+ + Diphosphate in the cytosol. Argininosuccinate synthase (EC 6.3.4.5), encoded by WP_006365995.1.
- N(omega)-(L-Arginino)succinate ⇌ L-Arginine + Fumarate in the cytosol. Argininosuccinate lyase (EC 4.3.2.1), encoded by WP_006365969.1.
- L-Arginine + H+ → Agmatine + CO2 in the cytosol. Arginine decarboxylase (EC 4.1.1.19), encoded by WP_006366415.1.
- 5-Methylthio-D-ribose + ATP → ADP + H+ + 5-Methylthio-5-deoxy-D-ribose 1-phosphate in the cytosol. 5-methylthioribose kinase (EC 2.7.1.100), no gene assigned.
- 5-Methylthio-5-deoxy-D-ribose 1-phosphate ⇌ 5-Methylthio-5-deoxy-D-ribulose 1-phosphate in the cytosol. 5-methylthioribose-1-phosphate isomerase (EC 5.3.1.23), encoded by WP_006365219.1.
- 5-Methylthio-5-deoxy-D-ribulose 1-phosphate → H2O + 2,3-diketo-5-methylthio-1-phosphopentane in the cytosol. 5-Methylthio-5-deoxy-D-ribulose 1-phosphate dehydratase (EC 4.2.1.109), no gene assigned.
- H2O + O2 + 2,3-diketo-5-methylthio-1-phosphopentane → Formate + 2 H+ + Phosphate + 2-keto-4-methylthiobutyrate in the cytosol. 2,3-diketo-5-methylthio-1-phosphopentane degradation reaction, no gene assigned.
- H2O + NAD+ + Succinic semialdehyde → 2 H+ + NADH + Succinate in the cytosol. Succinate-semialdehyde dehydrogenase (NAD) (EC 1.2.1.24), encoded by WP_006365353.1.
- H2O + NADP+ + Succinic semialdehyde → 2 H+ + NADPH + Succinate in the cytosol. Succinate-semialdehyde dehydrogenase (NADP) (EC 1.2.1.79), encoded by WP_006365353.1.

Genes: WP_006367226.1, WP_006365998.1, WP_006365999.1, WP_006367133.1, WP_040433684.1, WP_006365443.1, WP_006366000.1, WP_006365874.1, WP_006366403.1, WP_006366415.1, WP_006365969.1, WP_006365995.1, WP_006365522.1, WP_006367116.1, WP_006366171.1, WP_006366170.1, WP_006365219.1, WP_006365997.1, WP_040432792.1, WP_006367152.1, WP_006365353.1, WP_006365489.1

Subsystem: Arginine and proline metabolism